Pyrimidine salvage in Bibersteinia trehalosi USDA-ARS-USMARC-192

Genome GCF_000347595.1 (Gammaproteobacteria); 9 of 11 orthologous groups present.

- Cdd, Cytidine deaminase (COG0295; EC 3.5.4.5): WQG_RS00960 (WP_015431630.1, 295 aa)
  (1) cytidine + H2O + H(+) = uridine + NH4(+). (2) 2'-deoxycytidine + H2O + H(+) = 2'-deoxyuridine + NH4(+)
- SsnA, Cytosine deaminase (COG0402; EC 3.5.4.1): WQG_RS08250 (WP_015433070.1, 328 aa)
  cytosine + H2O + H(+) = uracil + NH4(+)
- Upp, Uracil phosphoribosyltransferase (COG0035; EC 2.4.2.9): WQG_RS07570 (WP_015432931.1, 208 aa)
  UMP + diphosphate = 5-phospho-alpha-D-ribose 1-diphosphate + uracil
- Udk, Uridine kinase (COG0572; EC 2.7.1.48): WQG_RS06105 (WP_015432634.1, 216 aa)
  (1) uridine + ATP = UMP + ADP + H(+). (2) cytidine + ATP = CMP + ADP + H(+)
- NrdB, Ribonucleotide reductase beta subunit (COG0208; EC 1.17.4.1): WQG_RS05215 (WP_025267081.1, 376 aa), WQG_RS09755 (WP_015433376.1, 325 aa)
  a 2'-deoxyribonucleoside 5'-diphosphate + [thioredoxin]-disulfide + H2O = a ribonucleoside 5'-diphosphate + [thioredoxin]-dithiol
- NrdA, Ribonucleotide reductase alpha subunit (COG0209; EC 1.17.4.1): WQG_RS05210 (WP_015432450.1, 756 aa), WQG_RS09760 (WP_015433377.1, 555 aa)
  a 2'-deoxyribonucleoside 5'-diphosphate + [thioredoxin]-disulfide + H2O = a ribonucleoside 5'-diphosphate + [thioredoxin]-dithiol
- Tdk, Thymidine kinase (COG1435; EC 2.7.1.21): WQG_RS06345 (WP_015432679.1, 192 aa)
  thymidine + ATP = dTMP + ADP + H(+)
- Udp, Uridine phosphorylase (COG2820; EC 2.4.2.3): WQG_RS10640 (WP_025266685.1, 253 aa)
  uridine + phosphate = alpha-D-ribose 1-phosphate + uracil
- URH1, Pyrimidine-specific ribonucleoside hydrolase (COG1957; EC 3.2.2.8): WQG_RS09915 (WP_015433410.1, 309 aa)
  a pyrimidine ribonucleoside + H2O = a pyrimidine nucleobase + D-ribose
Not found in this genome: PyrR (COG2065), DeoA (COG0213)
